AGORA2 Lachnospiraceae nov ERR2230058: Glycine, serine, alanine, and threonine metabolism
Organism: Lachnospiraceae nov ERR2230058
11 reactions and 12 genes.
Reactions are grouped by the subsystem they have in other AGORA2 strains.

1. aspartate kinase, irreversible (ASPKi)
   L-aspartate + ATP => 4-Phospho-L-aspartate + ADP  (cytoplasm)
   Genes: ERR2230058.contigs.RAST.CDS.955

2. aspartate-semialdehyde dehydrogenase (ASAD), EC 1.2.1.11
   L-Aspartate 4-semialdehyde + NADP+ + phosphate <=> 4-Phospho-L-aspartate + H+ + NADPH  (cytoplasm)
   Genes: ERR2230058.contigs.RAST.CDS.1392

3. homoserine dehydrogenase (NADH) (HSDx), EC 1.1.1.3
   L-homoserine + NAD+ <=> L-Aspartate 4-semialdehyde + H+ + NADH  (cytoplasm)
   Genes: ERR2230058.contigs.RAST.CDS.954

4. homoserine dehydrogenase (NADPH) (HSDy), EC 1.1.1.3
   L-homoserine + NADP+ <=> L-Aspartate 4-semialdehyde + H+ + NADPH  (cytoplasm)
   Genes: ERR2230058.contigs.RAST.CDS.954

5. homoserine kinase (HSK), EC 2.7.1.39
   ATP + L-homoserine => ADP + H+ + O-phosphonato-L-homoserine(2-)  (cytoplasm)
   Genes: ERR2230058.contigs.RAST.CDS.376

6. Threonine Synthase (THRS), EC 4.2.3.1
   H2O + O-phosphonato-L-homoserine(2-) => phosphate + L-threonine  (cytoplasm)
   Genes: ERR2230058.contigs.RAST.CDS.1234

7. L-Threonine Deaminase (THRD_L), EC 4.3.1.19
   L-threonine => 2-Oxobutanoate + Ammonium  (cytoplasm)
   Genes: ERR2230058.contigs.RAST.CDS.2417

8. 3-Phospho-D-glycerateNAD+ 2-oxidoreductase (PGCDr), EC 1.1.1.95
   3-Phospho-D-glycerate + NAD+ <=> 3-phosphonatooxypyruvate(3-) + H+ + NADH  (cytoplasm)
   Genes: ERR2230058.contigs.RAST.CDS.116 or ERR2230058.contigs.RAST.CDS.1274 or ERR2230058.contigs.RAST.CDS.1203 or ERR2230058.contigs.RAST.CDS.1382

9. Phosphoserine Transaminase (PSERT), EC 2.6.1.52
   3-phosphonatooxypyruvate(3-) + L-glutamate => 2-Oxoglutarate + O-Phospho-L-serine  (cytoplasm)
   Genes: ERR2230058.contigs.RAST.CDS.1381

10. Phosphoserine Phosphatase (L-Serine) (PSP_L), EC 3.1.3.3
   H2O + O-Phospho-L-serine => phosphate + L-serine  (cytoplasm)
   Genes: ERR2230058.contigs.RAST.CDS.376

11. Glycine Hydroxymethyltransferase, Reversible (GHMT2r), EC 2.1.2.1
   L-serine + 5,6,7,8-Tetrahydrofolate <=> Glycine + H2O + 5,10-Methylenetetrahydrofolate  (cytoplasm)
   Genes: ERR2230058.contigs.RAST.CDS.1373

Genes: ERR2230058.contigs.RAST.CDS.1392, ERR2230058.contigs.RAST.CDS.955, ERR2230058.contigs.RAST.CDS.1373, ERR2230058.contigs.RAST.CDS.954, ERR2230058.contigs.RAST.CDS.376, ERR2230058.contigs.RAST.CDS.116, ERR2230058.contigs.RAST.CDS.1274, ERR2230058.contigs.RAST.CDS.1203, ERR2230058.contigs.RAST.CDS.1382, ERR2230058.contigs.RAST.CDS.1381, ERR2230058.contigs.RAST.CDS.2417, ERR2230058.contigs.RAST.CDS.1234